Cell cycle organisation > cytokinesis > phragmoplast microtubule organization
Triticum turgidum, MapMan bin assignment (PLAZA 5.0)

Identifier: 13.4.3
Parent bin: Cell cycle organisation > cytokinesis
Child terms with annotated genes: Cell cycle organisation > cytokinesis > phragmoplast microtubule organization > microtubule plus-end-tracking protein (EB1) (5); Cell cycle organisation > cytokinesis > phragmoplast microtubule organization > Kinesin-12-regulating protein kinase (TIO) (2); Cell cycle organisation > cytokinesis > phragmoplast microtubule organization > protein kinase (RUK) (3); Cell cycle organisation > cytokinesis > phragmoplast microtubule organization > microtubule-based motor protein (Kinesin-10) (3); Cell cycle organisation > cytokinesis > phragmoplast microtubule organization > microtubule-associated protein (MAP65-3) (4); Cell cycle organisation > cytokinesis > phragmoplast microtubule organization > microtubule-associated protein (MAP65-2) (6); Cell cycle organisation > cytokinesis > phragmoplast microtubule organization > phragmoplast integrity regulator (Kinesin-12) (6)

Cell cycle organisation > cytokinesis > phragmoplast microtubule organization > microtubule plus-end-tracking protein (EB1) (5):
TRITD1Av1G109510, TRITD1Bv1G108840, TRITD2Av1G278320, TRITD2Bv1G242510, TRITD7Bv1G069770

Cell cycle organisation > cytokinesis > phragmoplast microtubule organization > Kinesin-12-regulating protein kinase (TIO) (2):
TRITD2Av1G024070, TRITD2Bv1G031320

Cell cycle organisation > cytokinesis > phragmoplast microtubule organization > protein kinase (RUK) (3):
TRITD2Bv1G213760, TRITD3Av1G085500, TRITD3Bv1G087720

Cell cycle organisation > cytokinesis > phragmoplast microtubule organization > microtubule-based motor protein (Kinesin-10) (3):
TRITD6Av1G217270, TRITD6Av1G217100, TRITD6Bv1G215280

Cell cycle organisation > cytokinesis > phragmoplast microtubule organization > microtubule-associated protein (MAP65-3) (4):
TRITD1Av1G216940, TRITD1Bv1G205140, TRITD3Bv1G157030, TRITD3Av1G175840

Cell cycle organisation > cytokinesis > phragmoplast microtubule organization > microtubule-associated protein (MAP65-2) (6):
TRITD6Av1G178090, TRITD6Bv1G166240, TRITD7Av1G080190, TRITD7Av1G218680, TRITD7Bv1G055200, TRITD7Bv1G167420

Cell cycle organisation > cytokinesis > phragmoplast microtubule organization > phragmoplast integrity regulator (Kinesin-12) (6):
TRITD2Av1G043650 TRITD2Bv1G057600 TRITD5Av1G033850 TRITD5Av1G203970 TRITD5Bv1G031930 TRITD5Bv1G199930
